Protein glycosylation in Aspergillus oryzae RIB40

Class: Protein modification. Proteins placed by automatic annotation (unreviewed entries).

Member: UDP-N-acetylglucosamine--dolichyl-phosphate N-acetylglucosaminephosphotransferase (EC 2.7.8.15). Genes: AO090026000526 (Q2UEQ3)
  a di-trans,poly-cis-dolichyl phosphate + UDP-N-acetyl-alpha-D-glucosamine = an N-acetyl-alpha-D-glucosaminyl-diphospho-di-trans,poly-cis-dolichol + UMP [RHEA:13289]
Member: dolichyl-phosphate-mannose--protein mannosyltransferase (EC 2.4.1.109). Genes: AO090020000105 (Q2U526), AO090012001021 (Q2UBF4)
  a di-trans,poly-cis-dolichyl beta-D-mannosyl phosphate + L-seryl-[protein] = 3-O-(alpha-D-mannosyl)-L-seryl-[protein] + a di-trans,poly-cis-dolichyl phosphate + H(+) [RHEA:17377]
  a di-trans,poly-cis-dolichyl beta-D-mannosyl phosphate + L-threonyl-[protein] = 3-O-(alpha-D-mannosyl)-L-threonyl-[protein] + a di-trans,poly-cis-dolichyl phosphate + H(+) [RHEA:53396]
Member: dolichyl-phosphate beta-D-mannosyltransferase (EC 2.4.1.83). Genes: AO090003000589 (Q2UL12)
  a di-trans,poly-cis-dolichyl phosphate + GDP-alpha-D-mannose = a di-trans,poly-cis-dolichyl beta-D-mannosyl phosphate + GDP [RHEA:21184]
Member: dolichyl-diphosphooligosaccharide--protein glycotransferase (EC 2.4.99.18). Genes: AO090103000069 (Q2TYX5)
  a di-trans,poly-cis-dolichyl diphosphooligosaccharide + L-asparaginyl-[protein] = N(4)-(oligosaccharide-(1->4)-N-acetyl-beta-D-glucosaminyl-(1->4)-N-acetyl-beta-D-glucosaminyl)-L-asparaginyl-[protein] + a di-trans,poly-cis-dolichyl diphosphate + H(+) [RHEA:22980]
Member: GDP-Man:Man1GlcNAc2-PP-dolichol alpha-1,3-mannosyltransferase (EC 2.4.1.132); GDP-Man:Man2GlcNAc2-PP-dolichol alpha-1,6-mannosyltransferase (EC 2.4.1.257). Genes: AO090120000461 (Q2U5Y1)
  a beta-D-Man-(1->4)-beta-D-GlcNAc-(1->4)-alpha-D-GlcNAc-diphospho-di-trans,poly-cis-dolichol + GDP-alpha-D-mannose = an alpha-D-Man-(1->3)-beta-D-Man-(1->4)-beta-D-GlcNAc-(1->4)-alpha-D-GlcNAc-diphospho-di-trans,poly-cis-dolichol + GDP + H(+) [RHEA:29515]
  an alpha-D-Man-(1->3)-beta-D-Man-(1->4)-beta-D-GlcNAc-(1->4)-alpha-D-GlcNAc-diphospho-di-trans,poly-cis-dolichol + GDP-alpha-D-mannose = an alpha-D-Man-(1->3)-[alpha-D-Man-(1->6)]-beta-D-Man-(1->4)-beta-D-GlcNAc-(1->4)-alpha-D-GlcNAc-diphospho-di-trans,poly-cis-dolichol + GDP + H(+) [RHEA:29519]
Member: GDP-Man:Man3GlcNAc2-PP-dolichol alpha-1,2-mannosyltransferase (EC 2.4.1.131). Genes: AO090001000490 (Q2UN63)
  an alpha-D-Man-(1->3)-[alpha-D-Man-(1->6)]-beta-D-Man-(1->4)-beta-D-GlcNAc-(1->4)-alpha-D-GlcNAc-diphospho-di-trans,poly-cis-dolichol + 2 GDP-alpha-D-mannose = an alpha-D-Man-(1->2)-alpha-D-Man-(1->2)-alpha-D-Man-(1->3)-[alpha-D-Man-(1->6)]-beta-D-Man-(1->4)-beta-D-GlcNAc-(1->4)-alpha-D-GlcNAc-diphospho-di-trans,poly-cis-dolichol + 2 GDP + 2 H(+) [RHEA:29523]
Member: dolichyl-P-Man:Man7GlcNAc2-PP-dolichol alpha-1,6-mannosyltransferase (EC 2.4.1.260). Genes: AO090009000318 (Q2UUG9)
  an alpha-D-Man-(1->2)-alpha-D-Man-(1->2)-alpha-D-Man-(1->3)-[alpha-D-Man-(1->2)-alpha-D-Man-(1->3)-alpha-D-Man-(1->6)]-beta-D-Man-(1->4)-beta-D-GlcNAc-(1->4)-alpha-D-GlcNAc-diphospho-di-trans,poly-cis-dolichol + a di-trans,poly-cis-dolichyl beta-D-mannosyl phosphate = an alpha-D-Man-(1->2)-alpha-D-Man-(1->2)-alpha-D-Man-(1->3)-[alpha-D-Man-(1->2)-alpha-D-Man-(1->3)-[alpha-D-Man-(1->6)]-alpha-D-Man-(1->6)]-beta-D-Man-(1->4)-beta-D-GlcNAc-(1->4)-alpha-D-GlcNAc-diphospho-di-trans,poly-cis-dolichol + a di-trans,poly-cis-dolichyl phosphate + H(+) [RHEA:29535]
Member: dolichyl-P-Glc:Glc2Man9GlcNAc2-PP-dolichol alpha-1,2-glucosyltransferase (EC 2.4.1.256). Genes: AO090026000548 (Q2UEN7)
  an alpha-D-Glc-(1->3)-alpha-D-Glc-(1->3)-alpha-D-Man-(1->2)-alpha-D-Man-(1->2)-alpha-D-Man-(1->3)-[alpha-D-Man-(1->2)-alpha-D-Man-(1->3)-[alpha-D-Man-(1->2)-alpha-D-Man-(1->6)]-alpha-D-Man-(1->6)]-beta-D-Man-(1->4)-beta-D-GlcNAc-(1->4)-alpha-D-GlcNAc-diphospho-di-trans,poly-cis-dolichol + a di-trans,poly-cis-dolichyl beta-D-glucosyl phosphate = a alpha-D-Glc-(1->2)-alpha-D-Glc-(1->3)-alpha-D-Glc-(1->3)-alpha-D-Man-(1->2)-alpha-D-Man-(1->2)-alpha-D-Man-(1->3)-[alpha-D-Man-(1->2)-alpha-D-Man-(1->3)-[alpha-D-Man-(1->2)-alpha-D-Man-(1->6)]-alpha-D-Man-(1->6)]-beta-D-Man-(1->4)-beta-D-GlcNAc-(1->4)-alpha-D-GlcNAc-diphospho-di-trans,poly-cis-dolichol + a di-trans,poly-cis-dolichyl phosphate + H(+) [RHEA:29543]
Member: ditrans,polycis-polyprenyl diphosphate synthase [(2E,6E)-farnesyl diphosphate specific] (EC 2.5.1.87). Genes: AO090010000772 (Q2TVY4)
  n isopentenyl diphosphate + (2E,6E)-farnesyl diphosphate = a di-trans,poly-cis-polyprenyl diphosphate + n diphosphate [RHEA:53008]
Member: dolichyl-phosphate-mannose--protein mannosyltransferase (EC 2.4.1.109). Genes: AO090023000336 (Q2UHS0)
  a di-trans,poly-cis-dolichyl beta-D-mannosyl phosphate + L-threonyl-[protein] = 3-O-(alpha-D-mannosyl)-L-threonyl-[protein] + a di-trans,poly-cis-dolichyl phosphate + H(+) [RHEA:53396]
  a di-trans,poly-cis-dolichyl beta-D-mannosyl phosphate + L-seryl-[protein] = 3-O-(alpha-D-mannosyl)-L-seryl-[protein] + a di-trans,poly-cis-dolichyl phosphate + H(+) [RHEA:17377]
Member: mannosyl-oligosaccharide 1,2-alpha-mannosidase (EC 3.2.1.113). Genes: AO090003000057 (Q2UMC2)
  N(4)-(alpha-D-Man-(1->2)-alpha-D-Man-(1->2)-alpha-D-Man-(1->3)-[alpha-D-Man-(1->2)-alpha-D-Man-(1->3)-[alpha-D-Man-(1->2)-alpha-D-Man-(1->6)]-alpha-D-Man-(1->6)]-beta-D-Man-(1->4)-beta-D-GlcNAc-(1->4)-beta-D-GlcNAc)-L-asparaginyl-[protein] (N-glucan mannose isomer 9A1,2,3B1,2,3) + 4 H2O = N(4)-(alpha-D-Man-(1->3)-[alpha-D-Man-(1->3)-[alpha-D-Man-(1->6)]-alpha-D-Man-(1->6)]-beta-D-Man-(1->4)-beta-D-GlcNAc-(1->4)-beta-D-GlcNAc)-L-asparaginyl-[protein] (N-glucan mannose isomer 5A1,2) + 4 beta-D-mannose [RHEA:56008]
  N(4)-(alpha-D-Man-(1->2)-alpha-D-Man-(1->2)-alpha-D-Man-(1->3)-[alpha-D-Man-(1->3)-[alpha-D-Man-(1->2)-alpha-D-Man-(1->6)]-alpha-D-Man-(1->6)]-beta-D-Man-(1->4)-beta-D-GlcNAc-(1->4)-beta-D-GlcNAc)-L-asparaginyl-[protein] (N-glucan mannose isomer 8A1,2,3B1,3) + 3 H2O = N(4)-(alpha-D-Man-(1->3)-[alpha-D-Man-(1->3)-[alpha-D-Man-(1->6)]-alpha-D-Man-(1->6)]-beta-D-Man-(1->4)-beta-D-GlcNAc-(1->4)-beta-D-GlcNAc)-L-asparaginyl-[protein] (N-glucan mannose isomer 5A1,2) + 3 beta-D-mannose [RHEA:56028]
Member: polyprenal reductase (EC 1.3.1.94). Genes: AO090009000397 (Q2UUA0)
  a di-trans,poly-cis-dolichal + NADP(+) = a di-trans,poly-cis-polyprenal + NADPH + H(+) [RHEA:80727]
Other members. Genes: AO090011000515 (Q2U0A7), AO090038000608 (Q2U244), AO090020000468 (Q2U468), AO090020000410 (Q2U4B6), AO090012000489 (Q2UCQ6), AO090023000690 (Q2UGV9), AO090003001225 (Q2UJG7), AO090001000698 (Q2UMM7), AO090009000178 (Q2UUU1)
